L-leucine biosynthesis in Proteus mirabilis HI4320

Class: Amino-acid biosynthesis. Proteins placed by automatic annotation (unreviewed entries).

Sub-pathway: L-leucine from 3-methyl-2-oxobutanoate
Step 3 of 4: 3-isopropylmalate dehydrogenase (EC 1.1.1.85). Genes: leuB (PMI2085, B4F195)
  (2R,3S)-3-isopropylmalate + NAD(+) = 4-methyl-2-oxopentanoate + CO2 + NADH [RHEA:32271]
Step 4 of 4: branched-chain-amino-acid transaminase (EC 2.6.1.42). Genes: ilvE (PMI3301, B4F1U2)
  L-leucine + 2-oxoglutarate = 4-methyl-2-oxopentanoate + L-glutamate [RHEA:18321]
  L-valine + 2-oxoglutarate = 3-methyl-2-oxobutanoate + L-glutamate [RHEA:24813]
  L-isoleucine + 2-oxoglutarate = (S)-3-methyl-2-oxopentanoate + L-glutamate [RHEA:24801]
